Pathway: Glycolysis / Gluconeogenesis - Methanohalophilus halophilus
KEGG pathway mhaz00010
Organism: Methanohalophilus halophilus (Prokaryotes > Archaea > Methanobacteriota > Methanohalophilus)
Projected from a reference pathway through KEGG orthologs, so not all of it need apply to this organism.
Class: Metabolism > Carbohydrate metabolism

Glycolysis is the process of converting glucose into pyruvate and generating small amounts of ATP (energy) and NADH (reducing power). It is a central pathway that produces important precursor metabolites: six-carbon compounds of glucose-6P and fructose-6P and three-carbon compounds of glycerone-P, glyceraldehyde-3P, glycerate-3P, phosphoenolpyruvate, and pyruvate. Acetyl-CoA, another important precursor metabolite, is produced by oxidative decarboxylation of pyruvate. When the enzyme genes of this pathway are examined in completely sequenced genomes, the reaction steps of three-carbon compounds from glycerone-P to pyruvate form a conserved core module, which is found in almost all organisms and which sometimes contains operon structures in bacterial genomes. Gluconeogenesis is a synthesis pathway of glucose from noncarbohydrate precursors. It is essentially a reversal of glycolysis with minor variations of alternative paths.

## Glycolysis (Embden-Meyerhof pathway), glucose => pyruvate (module M00001, complete in this genome)
Step 1: alpha-D-Glucose => alpha-D-Glucose 6-phosphate. alpha-D-Glucose + ADP <=> alpha-D-Glucose 6-phosphate + AMP (R09085, EC 2.7.1.147). Catalysed by ADP-dependent phosphofructokinase/glucokinase: BHR79_05490, BHR79_05495.
Step 2: alpha-D-Glucose 6-phosphate <=> D-Fructose 6-phosphate (R13199, EC 5.3.1.9). Catalysed by glucose-6-phosphate isomerase, archaeal: BHR79_04635.
Step 3: D-Fructose 6-phosphate => D-Fructose 1,6-bisphosphate. ADP + D-Fructose 6-phosphate <=> AMP + D-Fructose 1,6-bisphosphate (R05805, EC 2.7.1.146). Catalysed by ADP-dependent phosphofructokinase/glucokinase: BHR79_05490, BHR79_05495.
Step 4: D-Fructose 1,6-bisphosphate <=> Glycerone phosphate + D-Glyceraldehyde 3-phosphate (R01068, EC 4.1.2.13). Catalysed by fructose-bisphosphate aldolase, class II: BHR79_02475; fructose-bisphosphate aldolase / 2-amino-3,7-dideoxy-D-threo-hept-6-ulosonate synthase: BHR79_02305, BHR79_10150.
Step 5: Glycerone phosphate <=> D-Glyceraldehyde 3-phosphate. D-Glyceraldehyde 3-phosphate <=> Glycerone phosphate (R01015, EC 5.3.1.1). Catalysed by triosephosphate isomerase (TIM): BHR79_02335.
Step 6: D-Glyceraldehyde 3-phosphate <=> 3-Phospho-D-glyceroyl phosphate. D-Glyceraldehyde 3-phosphate + Orthophosphate + NAD+ <=> 3-Phospho-D-glyceroyl phosphate + NADH + H+ (R01061, EC 1.2.1.59). Catalysed by glyceraldehyde-3-phosphate dehydrogenase (NAD(P)+) (phosphorylating): BHR79_07740. Alternatively: D-Glyceraldehyde 3-phosphate + Orthophosphate + NADP+ <=> 3-Phospho-D-glyceroyl phosphate + NADPH + H+ (R01063, EC 1.2.1.59). Catalysed by glyceraldehyde-3-phosphate dehydrogenase (NAD(P)+) (phosphorylating): BHR79_07740.
Step 7: 3-Phospho-D-glyceroyl phosphate <=> 3-Phospho-D-glycerate. ATP + 3-Phospho-D-glycerate <=> ADP + 3-Phospho-D-glyceroyl phosphate (R01512, EC 2.7.2.3). Catalysed by phosphoglycerate kinase: BHR79_05460.
Step 8: 3-Phospho-D-glycerate <=> 2-Phospho-D-glycerate. 2-Phospho-D-glycerate <=> 3-Phospho-D-glycerate (R01518, EC 5.4.2.12). Catalysed by 2,3-bisphosphoglycerate-independent phosphoglycerate mutase: BHR79_04430; 2,3-bisphosphoglycerate-independent phosphoglycerate mutase: BHR79_02395.
Step 9: 2-Phospho-D-glycerate <=> Phosphoenolpyruvate. 2-Phospho-D-glycerate <=> Phosphoenolpyruvate + H2O (R00658, EC 4.2.1.11). Catalysed by enolase 1/2/3: BHR79_03685.
Step 10: Phosphoenolpyruvate => Pyruvate. ATP + Pyruvate <=> ADP + Phosphoenolpyruvate (R00200, EC 2.7.1.40). Catalysed by pyruvate kinase: BHR79_08970.

## Further reactions
- D-Fructose 1,6-bisphosphate => D-Fructose 6-phosphate. D-Fructose 1,6-bisphosphate + H2O <=> D-Fructose 6-phosphate + Orthophosphate (R00762, EC 3.1.3.11). Catalysed by fructose-1,6-bisphosphatase II: BHR79_05430.
- Pyruvate <=> Acetyl-CoA. 2 Reduced ferredoxin + Acetyl-CoA + CO2 + 2 H+ <=> 2 Oxidized ferredoxin + Pyruvate + CoA (R01196, EC 1.2.7.1, 1.2.7.11). Catalysed by pyruvate ferredoxin oxidoreductase alpha subunit: porA (BHR79_01740); pyruvate ferredoxin oxidoreductase beta subunit: BHR79_01735; pyruvate ferredoxin oxidoreductase delta subunit: BHR79_01745; pyruvate ferredoxin oxidoreductase gamma subunit: BHR79_01750; 2-oxoglutarate/2-oxoacid ferredoxin oxidoreductase subunit alpha: BHR79_00695; 2-oxoglutarate/2-oxoacid ferredoxin oxidoreductase subunit beta: BHR79_00690.
- beta-D-Glucose <=> beta-D-Glucose 6-phosphate. beta-D-Glucose + ADP <=> beta-D-Glucose 6-phosphate + AMP (R09086, EC 2.7.1.147). Catalysed by ADP-dependent phosphofructokinase/glucokinase: BHR79_05490, BHR79_05495.
- alpha-D-Glucose 6-phosphate <=> beta-D-Glucose 6-phosphate (R02739, EC 5.3.1.9). Catalysed by glucose-6-phosphate isomerase, archaeal: BHR79_04635.
- alpha-D-Glucose 6-phosphate <=> beta-D-Fructose 6-phosphate (R02740, EC 5.3.1.9). Catalysed by glucose-6-phosphate isomerase, archaeal: BHR79_04635.
- Pyruvate <=> Phosphoenolpyruvate. ATP + Pyruvate + H2O <=> AMP + Phosphoenolpyruvate + Orthophosphate (R00199, EC 2.7.9.2). Catalysed by pyruvate, water dikinase: BHR79_08585.
- Pyruvate <=> Phosphoenolpyruvate. ATP + Pyruvate + Orthophosphate <=> AMP + Phosphoenolpyruvate + Diphosphate (R00206, EC 2.7.9.1). Catalysed by pyruvate, orthophosphate dikinase: BHR79_00115.
- Acetyl-CoA => Acetate. ATP + Acetate + CoA <=> ADP + Acetyl-CoA + Orthophosphate (R00229, EC 6.2.1.13). Catalysed by acetate---CoA ligase (ADP-forming): BHR79_05450.
- Acetate => Acetyl-CoA. ATP + Acetate + CoA <=> AMP + Diphosphate + Acetyl-CoA (R00235, EC 6.2.1.1). Catalysed by acetyl-CoA synthetase: BHR79_06785, BHR79_08525.
- D-Glucose 1-phosphate <=> alpha-D-Glucose 6-phosphate (R00959, EC 5.4.2.2). Catalysed by phosphomannomutase / phosphoglucomutase: BHR79_01995.

## Compounds on the reference map, across all species
Pyruvate; Acetyl-CoA; D-Glucose; Acetate; Oxaloacetate; Thiamin diphosphate; Phosphoenolpyruvate; Acetaldehyde; D-Fructose 6-phosphate; D-Glucose 1-phosphate; Glycerone phosphate; D-Glyceraldehyde 3-phosphate; (S)-Lactate; 3-Phospho-D-glycerate; beta-D-Glucose; 3-Phospho-D-glyceroyl phosphate; alpha-D-Glucose; D-Fructose 1,6-bisphosphate; Ethanol; 2-Phospho-D-glycerate; alpha-D-Glucose 6-phosphate; 2,3-Bisphospho-D-glycerate; beta-D-Glucose 6-phosphate; Salicin; 2-(alpha-Hydroxyethyl)thiamine diphosphate; Arbutin; Arbutin 6-phosphate; Salicin 6-phosphate; Enzyme N6-(lipoyl)lysine; Enzyme N6-(dihydrolipoyl)lysine; [Dihydrolipoyllysine-residue acetyltransferase] S-acetyldihydrolipoyllysine

## Modules complete in this genome
- Glycolysis, core module involving three-carbon compounds (M00002)
- Glycolysis (Embden-Meyerhof pathway), glucose => pyruvate (M00001)
- Pyruvate oxidation, pyruvate => acetyl-CoA (M00307)

## Related pathways
- Citrate cycle (TCA cycle); Pentose phosphate pathway; Starch and sucrose metabolism; Pyruvate metabolism; Propanoate metabolism; Carbon fixation by Calvin cycle
